Malonyl-CoA biosynthesis in Sphingobacterium spiritivorum ATCC 33861

Class: Lipid metabolism. Proteins placed by automatic annotation (unreviewed entries).

Sub-pathway: malonyl-CoA from acetyl-CoA
Step 1 of 1: biotin carboxylase (EC 6.3.4.14). Genes: accC (HMPREF0766_12285, D7VMR5)
  N(6)-biotinyl-L-lysyl-[protein] + hydrogencarbonate + ATP = N(6)-carboxybiotinyl-L-lysyl-[protein] + ADP + phosphate + H(+) [RHEA:13501]
Step 1 of 1: acetyl-CoA carboxytransferase (EC 2.1.3.15). Genes: accD (HMPREF0766_10221, D7VGV2), accA (HMPREF0766_12050, D7VM53)
  N(6)-carboxybiotinyl-L-lysyl-[protein] + acetyl-CoA = N(6)-biotinyl-L-lysyl-[protein] + malonyl-CoA [RHEA:54728]
